Ribosome 50S subunit in Ilumatobacter coccineus YM16-304

Genome GCF_000348785.1 (Actinomycetota); 31 of 33 orthologous groups present.

- RplA, Ribosomal protein L1 (COG0081): YM304_RS03985 (WP_015440352.1, 232 aa)
- RplB, Ribosomal protein L2 (COG0090): YM304_RS04165 (WP_015440389.1, 279 aa)
- RplC, Ribosomal protein L3 (COG0087): YM304_RS04150 (WP_015440386.1, 215 aa)
- RplD, Ribosomal protein L4 (COG0088): YM304_RS25645 (WP_015440387.1, 324 aa)
- RplF, Ribosomal protein L6P/L9E (COG0097): YM304_RS04225 (WP_015440401.1, 180 aa)
- RplI, Ribosomal protein L9 (COG0359): YM304_RS21380 (WP_015443822.1, 148 aa)
- RplJ, Ribosomal protein L10 (COG0244): YM304_RS04000 (WP_015440355.1, 179 aa)
- RplK, Ribosomal protein L11 (COG0080): YM304_RS03980 (WP_015440351.1, 141 aa)
- RplL, Ribosomal protein L7/L12 (COG0222): YM304_RS04005 (WP_015440356.1, 126 aa)
- RplM, Ribosomal protein L13 (COG0102): YM304_RS04425 (WP_269448370.1, 149 aa)
- RplN, Ribosomal protein L14 (COG0093): YM304_RS04200 (WP_015440396.1, 122 aa)
- RplO, Ribosomal protein L15 (COG0200): YM304_RS04245 (WP_015440405.1, 170 aa)
- RplP, Ribosomal protein L16/L10AE (COG0197): YM304_RS04185 (WP_015440393.1, 138 aa)
- RplQ, Ribosomal protein L17 (COG0203): YM304_RS04405 (WP_015440437.1, 122 aa)
- RplR, Ribosomal protein L18 (COG0256): YM304_RS04230 (WP_015440402.1, 122 aa)
- RplS, Ribosomal protein L19 (COG0335): YM304_RS09390 (WP_015441438.1, 115 aa)
- RplT, Ribosomal protein L20 (COG0292): YM304_RS10330 (WP_015441628.1, 117 aa)
- RplU, Ribosomal protein L21 (COG0261): YM304_RS09240 (WP_015441407.1, 102 aa)
- RplW, Ribosomal protein L23 (COG0089): YM304_RS04160 (WP_015440388.1, 95 aa)
- RplX, Ribosomal protein L24 (COG0198): YM304_RS04205 (WP_015440397.1, 100 aa)
- RplY, Ribosomal protein L25 (general stress protein Ctc) (COG1825): YM304_RS16605 (WP_015442871.1, 223 aa)
- RpmA, Ribosomal protein L27 (COG0211): YM304_RS09245 (WP_015441408.1, 88 aa)
- RpmB, Ribosomal protein L28 (COG0227): YM304_RS09260 (WP_015441411.1, 63 aa)
- RpmC, Ribosomal protein L29 (COG0255): YM304_RS04190 (WP_015440394.1, 71 aa)
- RpmD, Ribosomal protein L30/L7E (COG1841): YM304_RS04240 (WP_015440404.1, 61 aa)
- RpmE, Ribosomal protein L31 (COG0254): YM304_RS05225 (WP_015440603.1, 77 aa), YM304_RS19830 (WP_015443516.1, 84 aa)
- RpmF, Ribosomal protein L32 (COG0333): YM304_RS23920 (WP_015441425.1, 60 aa)
- RpmG, Ribosomal protein L33 (COG0267): YM304_RS03960 (WP_015440348.1, 54 aa), YM304_RS19825 (WP_015443515.1, 56 aa)
- RpmH, Ribosomal protein L34 (COG0230): YM304_RS24435 (WP_015443852.1, 44 aa)
- RpmI, Ribosomal protein L35 (COG0291): YM304_RS10325 (WP_015441627.1, 65 aa)
- RpmJ, Ribosomal protein L36 (COG0257): YM304_RS04380 (WP_015440432.1, 37 aa)
Not found in this genome: RplE (COG0094), RplV (COG0091)
